Protein neddylation in Clathrospora elynae

Class: Protein modification. Proteins placed by automatic annotation (unreviewed entries).

Other members. Genes: EJ02DRAFT_409261 (A0A6A5SH31), EJ02DRAFT_452747 (A0A6A5SXQ4)
